DUMP biosynthesis in Geodermatophilus pulveris

Class: Pyrimidine metabolism. Proteins placed by automatic annotation (unreviewed entries).

Sub-pathway: dUMP from dCTP
Step 1 of 1: dCTP deaminase (dUMP-forming) (EC 3.5.4.30). Genes: dcd (SAMN06893096_109145, A0A239I3Y1)
  dCTP + 2 H2O = dUMP + NH4(+) + diphosphate [RHEA:19205]

Sub-pathway: dUMP from dCTP (dUTP route)
Step 2 of 2: dUTP diphosphatase (EC 3.6.1.23). Genes: dut (SAMN06893096_108189, A0A239HMJ9)
  dUTP + H2O = dUMP + diphosphate + H(+) [RHEA:10248]
